Oryza sativa japonica: enzymatic reactions outside pathways, EC 3.2

Source: OryzaCyc

Reactions:
- Man8(GlcNAc)2-[protein] (isomer 8A1,2,3B1,3) + 3 H2O => Man5(GlcNAc)2-[protein] (isomer 5A1,2) + 3 β-D-mannopyranose (EC 3.2.1.113; RXN-18910)
   enzyme: mannosyl-oligosaccharide 1,2-alpha-mannosidase, encoded by Os05g0209100, Os04g0606400, Os11g0433200
- an N-acetyl-α-D-glucosaminide + H2O => N-acetyl-α-D-glucosamine + Non-Glycosylated-sugar-Acceptors (EC 3.2.1.50; 3.2.1.50-RXN)
   enzyme: alpha-N-acetylglucosaminidase, encoded by Os04g0650900
- a [protein] N-acetyl-β-D-glucosaminy-(L-serine/L-threonine) + H2O => N-acetyl-α-D-glucosamine + a [glycoprotein]-(L-serine/L-threonine) (EC 3.2.1.169; RXN-15215)
   enzyme: protein O-GlcNAcase, encoded by Os09g0351900
- a (1,4)-α-glucan containing a (1→6)-α-D-glucan branch + H2O => 2 (1→4)-α-D-glucan (EC 3.2.1.68; 3.2.1.68-RXN)
   enzyme: isoamylase, encoded by Os08g0520900, Os05g0393700, Os09g0469400, Os05g0173800
- S-adenosyl-L-homocysteine + H2O => S-ribosyl-L-homocysteine + adenine (EC 3.2.2.9; ADENOSYLHOMOCYSTEINE-NUCLEOSIDASE-RXN)
   enzyme: adenosylhomocysteine nucleosidase, encoded by Os05g0228000, Os01g0229800, Os06g0112100
- H2O + a purine ribonucleoside => D-ribofuranose + a purine base (EC 3.2.2.1; PURINE-NUCLEOSIDASE-RXN)
   enzyme: purine nucleosidase, encoded by Os05g0406100, Os09g0567900
- adenine4324 in 28S rRNA + H2O => a 28S rRNA containing an apurinic site + adenine (EC 3.2.2; RXN-15660)
   enzyme: enzyme, encoded by Os04g0689300, Os08g0103500, Os02g0195500, Os01g0518500, Os06g0613000, Os12g0406100, Os03g0415200, Os09g0115600
- 3-(6-sulfo-α-D-quinovosyl)-sn-glycerol + H2O => 6-sulfo-α-D-quinovose + glycerol (EC 3.2.1.199; RXN-17701)
   enzyme: sulfoquinovosidase, encoded by Os01g0268600
- a maltooligosyl-trehalose + H2O => a maltodextrin + α,α-trehalose (EC 3.2.1.141; 3.2.1.141-RXN)
   enzyme: 4-alpha-D-{(1->4)-alpha-D-glucano}trehalose trehalohydrolase, encoded by Os01g0715400
- a β-D-glucosyl-N-acylsphingosine + H2O => an N-acylsphingosine + D-glucopyranose (EC 3.2.1.45, 3.2.1.62; GLUCOSYLCERAMIDASE-RXN)
   enzyme: glucosylceramidase, encoded by Os07g0444000, Os11g0242100, Os08g0111200, Os10g0473400
- an inulin + H2O => D-fructofuranose + an inulin (EC 3.2.1.153; 3.2.1.153-RXN)
   enzyme: fructan beta-(2,1)-fructosidase, encoded by Os04g0227500, Os09g0542200
- starch + n H2O => a large-branched glucan (EC 3.2.1.1; RXN-1823)
   enzyme: alpha-amylase, encoded by Os04g0403300, Os08g0473900, Os08g0473600, Os09g0457800, Os09g0457600, Os05g0244500, Os02g0765400, Os01g0715400, Os02g0765600, Os01g0357400, Os06g0713800, Os09g0457400
- DNA with adenine:7,8-dihydro-8-oxoguanine mismatch + H2O => an apurinic site within DNA + adenine (EC 3.2.2.31; RXN0-2661)
   enzyme: adenine glycosylase, encoded by Os12g0211400, Os12g0212100, Os12g0211301
- a β-D glucoside + H2O => Non-Glucosylated-Glucose-Acceptors + D-glucopyranose (EC 3.2.1.21; 3.2.1.21-RXN)
   enzyme: beta-glucosidase, encoded by Os03g0749100, Os05g0365700, Os10g0323500, Os04g0513700, Os07g0656200, Os01g0508000, Os05g0366200, Os05g0366800, Os05g0365600, Os04g0513400, Os05g0449600, Os09g0511700, Os04g0474800, Os05g0366000, Os03g0703000, Os01g0771900, Os11g0184300, Os03g0703100, Os09g0490400, Os04g0474300, Os04g0513100, Os09g0511600, Os03g0212800, Os03g0323350, Os01g0813800, Os01g0897600, Os01g0813700, Os03g0749500, Os09g0491100, Os04g0474500, Os03g0749300, Os06g0683300, Os04g0513900, Os09g0511900, Os01g0930800, Os12g0420100, Os06g0320200, Os05g0366600, Os04g0474700, Os08g0509400, Os08g0509200, Os04g0474900
- Man5(GlcNAc)3-[protein] + 2 H2O => Man3(GlcNAc)3-[protein] + 2 α-D-mannopyranose (EC 3.2.1.114; 3.2.1.114-RXN)
   enzyme: mannosyl-oligosaccharide 1,3-1,6-alpha-mannosidase, encoded by Os06g0245700
- an α-D-galactoside + H2O => α-D-galactopyranose + Non-Galactosylated-Galactose-Acceptors (EC 3.2.1.22; RXN-12088)
   enzyme: alpha-galactosidase, encoded by Os07g0679300, Os10g0493600, Os01g0100400, Os07g0452100, Os10g0492900
- a (1→4)-α-D-glucan + H2O => a (1→4)-α-D-glucan + β-maltose (EC 3.2.1.2; RXN-1827)
   enzyme: beta-amylase, encoded by Os10g0465700, Os07g0667100, Os07g0543100, Os03g0351300, Os07g0543300, Os01g0236800, Os03g0141200, Os09g0569200, Os02g0129600, Os10g0565200
- an α-D-mannoside + H2O => α-D-mannopyranose + Non-Glycosylated-sugar-Acceptors (EC 3.2.1.24; 3.2.1.24-RXN)
   enzyme: alpha-mannosidase, encoded by Os10g0140200, Os03g0278333, Os11g0525600, Os06g0245700
- a homogalacturonan + H2O => a homogalacturonan + a homogalacturonan (EC 3.2.1.15; RXN-2103)
   enzyme: endo-polygalacturonase, encoded by Os01g0549000, Os01g0517500, Os06g0611500, Os01g0172900, Os11g0146100, Os04g0613200, Os07g0207800, Os03g0216800, Os02g0130200, Os05g0542900, Os01g0891100, Os01g0636500, Os01g0296200, Os11g0249600, Os01g0329300, Os05g0578600, Os06g0509600, Os01g0637500, Os11g0249400, Os05g0542800, Os01g0623600, Os05g0279900, Os06g0611400, Os05g0587000, Os03g0808000, Os06g0106800, Os07g0208100, Os08g0505900
- a glycogen + H2O => a glycogen + D-glucopyranose (EC 3.2.1.3; 3.2.1.3-RXN)
   enzyme: glucan 1,4-alpha-glucosidase, encoded by Os01g0856900
- a (1,5)-α-L-arabinan + H2O => α-L-arabinofuranose + a (1,5)-α-L-arabinan (EC 3.2.1.55; 3.2.1.55-RXN)
   enzyme: non-reducing end alpha-L-arabinofuranosidase, encoded by Os12g0129350, Os07g0686900, Os12g0129300, Os11g0132000, Os11g0131900, Os01g0130400, Os08g0457600, Os04g0274250, Os04g0640700, Os02g0752200, Os11g0132600, Os11g0291000, Os01g0296700, Os12g0128700, Os12g0128800, Os03g0320100, Os09g0442600, Os11g0696400
- a xyloglucan + n H2O => n xyloglucan oligosaccharide (EC 3.2.1.151; 3.2.1.151-RXN)
   enzyme: xyloglucan-specific endo-beta-1,4-glucanase, encoded by Os04g0631200, Os03g0239000, Os05g0403000, Os05g0403100, Os04g0604300, Os02g0696500, Os06g0335900, Os05g0403300, Os05g0402900, Os09g0395600, Os02g0280200, Os10g0117000, Os02g0127800, Os03g0854600, Os11g0235750
- a (1→4)-α-D-glucan + H2O => a (1→4)-α-D-glucan + D-glucopyranose (EC 3.2.1.20; MALTODEXGLUCOSID-RXN)
   enzyme: alpha-glucosidase, encoded by Os07g0420700, Os01g0130400, Os06g0676700, Os01g0921200, Os06g0675700, Os07g0421300
- Man9GlcNAc2-[protein] (isomer 9A1,2,3B1,2,3) + 4 H2O => Man5(GlcNAc)2-[protein] (isomer 5A1,2) + 4 β-D-mannopyranose (EC 3.2.1.113; RXN-18911)
   enzyme: mannosyl-oligosaccharide 1,2-alpha-mannosidase, encoded by Os05g0209100, Os04g0606400, Os11g0433200
- cellulose + H2O => 2 cellodextrin (EC 3.2.1.4; RXN-2043)
   enzyme: cellulase, encoded by Os03g0251000, Os09g0394300, Os04g0674800, Os02g0733300, Os02g0738600, Os06g0715300, Os06g0114651, Os09g0310800, Os05g0129200, Os03g0329500, Os06g0256900, Os10g0370500, Os01g0547500, Os08g0425300, Os09g0530200, Os02g0151300, Os01g0312800, Os03g0736300, Os05g0244500, Os02g0778600, Os08g0114200, Os04g0480900, Os01g0219600, Os04g0443300, Os09g0533900, Os02g0596200, Os06g0247900, Os04g0497200, Os05g0212300, Os01g0220100, Os10g0370800, Os08g0387400, Os02g0123700
- an N-acetyl-β-D-glucosaminyl-L-serine-[protein] + H2O => N-acetyl-α-D-glucosamine + a [protein]-L-serine (EC 3.2.1.169; RXN-11892)
   enzyme: protein O-GlcNAcase, encoded by Os09g0351900
- SEP-540 + H2O => SEP-328 + D-ribose 5-phosphate (EC 3.2.1; RXN-23134)
   enzyme: enzyme, encoded by Os03g0665000
- hyaluronan + n H2O => n β-N-acetyl-D-glucosaminyl-(1->4)-β-D-glucuronate (EC 3.2.1.35; 3.2.1.35-RXN)
   enzyme: hyaluronoglucosaminidase, encoded by Os09g0351900
- a (1→4)-β-D-xylan + n H2O => α-D-xylopyranose (EC 3.2.1.177; RXN0-5001)
   enzyme: alpha-D-xyloside xylohydrolase, encoded by Os01g0130400
- starch + H2O => maltose + glucose (EC 3.2.1.1; 3.2.1.1-RXN)
   enzyme: alpha-amylase, encoded by Os04g0403300, Os08g0473900, Os08g0473600, Os09g0457800, Os09g0457600, Os05g0244500, Os02g0765400, Os01g0715400, Os02g0765600, Os01g0357400, Os06g0713800, Os09g0457400
- chitin + H2O => 2 chitodextrin (EC 3.2.1.14; 3.2.1.14-RXN)
   enzyme: chitinase, encoded by Os01g0937600, Os03g0624900, Os01g0860400, Os01g0660200, Os10g0416500, Os10g0416100, Os05g0399700, Os01g0687400, Os04g0376400, Os04g0493400, Os04g0347200, Os04g0494100, Os12g0238550, Os05g0138200, Os01g0937100, Os04g0493600, Os05g0399400, Os03g0132900, Os10g0542900, Os05g0399300, Os11g0462100, Os01g0303100, Os06g0726200, Os01g0937500, Os01g0691000, Os01g0937050, Os10g0543400, Os06g0726100, Os01g0937800, Os02g0605900, Os01g0937000, Os01g0860500, Os10g0416800, Os01g0937200, Os03g0418000, Os01g0287600, Os01g0936900
- a 1,3-β-D-glucan + H2O => α-D-glucopyranose + a 1,3-β-D-glucan (EC 3.2.1.58; 3.2.1.58-RXN)
   enzyme: glucan 1,3-beta-glucosidase, encoded by Os02g0131400, Os08g0484100, Os10g0370500, Os10g0370800
- H2O + NAD+ => H+ + ADP-D-ribose + nicotinamide (EC 3.2.2.6; NADNUCLEOSID-RXN)
   enzyme: ADP-ribosyl cyclase/cyclic ADP-ribose hydrolase, encoded by Os06g0707350, Os04g0201000, Os11g0245800, Os11g0211650, Os01g0937400, Os11g0213700, Os07g0566800, Os06g0716467, Os09g0327575, Os09g0328066, Os01g0518651, Os08g0506100
- a high-mannose N-linked glycoprotein + H2O => a [protein]-N4-(N-acetyl-β-D-glucosaminyl)-L-asparagine + (mannosyl)ₙ-(1→4)-N-acetyl-D-glucosamine (EC 3.2.1.96; 3.2.1.96-RXN)
   enzyme: mannosyl-glycoprotein endo-beta-N-acetylglucosaminidase, encoded by Os05g0346500
- a large-branched glucan + n H2O => n+1 long-linear α-D-glucan (EC 3.2.1.41; RXN-1824)
   enzyme: pullulanase, encoded by Os02g0202800, Os04g0164900
- a β-D-fructofuranoside + H2O => β-D-fructofuranose + a glycoside (EC 3.2.1.26; RXN-9985)
   enzyme: beta-fructofuranosidase, encoded by Os02g0529400, Os09g0255000, Os04g0409900, Os03g0314800, Os09g0255300, Os04g0413200, Os01g0332100, Os02g0106100, Os02g0534400, Os03g0735800, Os08g0158600, Os04g0664800, Os04g0664900, Os04g0432400, Os11g0175400, Os02g0550600, Os01g0966700, Os04g0535600, Os04g0413500, Os02g0125600
- a 1,3-β-D-glucan + H2O => a 1,3-β-D-glucan + D-glucopyranose (EC 3.2.1.39; 3.2.1.39-RXN)
   enzyme: glucan endo-1,3-beta-D-glucosidase, encoded by Os10g0160100, Os09g0379900, Os03g0845600, Os02g0139300, Os08g0326500, Os07g0510200, Os05g0531700, Os09g0533200, Os11g0577800, Os06g0531000, Os03g0374600, Os03g0227400, Os07g0240200, Os06g0131500, Os01g0860800, Os03g0221500, Os01g0243700, Os01g0801500, Os08g0224500, Os02g0532900, Os07g0577300, Os06g0590600, Os01g0946700, Os07g0539900, Os04g0412300, Os07g0149900, Os09g0502200, Os01g0941200, Os07g0633100, Os01g0944500, Os03g0397600, Os08g0244500, Os11g0704600, Os02g0771700, Os03g0246100, Os07g0168600, Os03g0296500, Os03g0669300, Os01g0940800, Os06g0607000, Os01g0947000, Os03g0600600, Os01g0941500, Os07g0539400, Os05g0495900, Os07g0539100, Os01g0739700, Os01g0944800, Os05g0535100, Os01g0713200, Os01g0946500, Os04g0681950, Os10g0347000, Os01g0944700, Os03g0656800, Os03g0722500, Os08g0525800, Os07g0538000, Os02g0200300, Os01g0940700, Os03g0792800, Os05g0443400, Os09g0272300, Os07g0539300
- an N-acetyl-β-D-glucosaminyl-L-threonine-[protein] + H2O => N-acetyl-α-D-glucosamine + a [protein]-L-threonine (EC 3.2.1.169; RXN-11891)
   enzyme: protein O-GlcNAcase, encoded by Os09g0351900
- α,α-trehalose + H2O => β-D-glucopyranose + α-D-glucopyranose (EC 3.2.1.28; TREHALA-RXN)
   enzyme: alpha,alpha-trehalase, encoded by Os10g0521000
- pullulan + n H2O => n+1 maltotriose (EC 3.2.1.41; RXN-12302)
   enzyme: pullulanase, encoded by Os02g0202800, Os04g0164900
- an α L-rhamnoside + H2O => β-L-rhamnopyranose + Non-Rhamonsylated-Rhamnosyl-Acceptors (EC 3.2.1.40; 3.2.1.40-RXN)
   enzyme: alpha-L-rhamnosidase, encoded by Os07g0516050, Os07g0516000
- a α-D-mannosyl-(1->6)-β-D-mannosyl-(1->4)-N-acetyl-β-D-glucosaminyl-(1->4)-N-acetyl-β-D-glucosaminyl-[protein] + H2O => an N-acetyl-β-D-glucosaminyl-(1->4)-N-acetyl-β-D-glucosaminyl-[protein] + α-1,6-D mannobiose (EC 3.2.1.152; 3.2.1.152-RXN)
   enzyme: mannosylglycoprotein endo-beta-mannosidase, encoded by Os05g0391500
- a homogalacturonan + H2O => a homogalacturonan + D-galactopyranuronate (EC 3.2.1.67; GALACTURAN-14-ALPHA-GALACTURONIDASE-RXN)
   enzyme: galacturonan 1,4-alpha-galacturonidase, encoded by Os01g0517500, Os06g0611500, Os03g0833800, Os11g0658800, Os01g0296200, Os08g0107300, Os03g0124900, Os01g0618900, Os06g0545800, Os06g0509600, Os11g0249400, Os06g0545200, Os12g0554800, Os05g0542800, Os06g0545400, Os09g0487600, Os06g0611400, Os05g0587000, Os02g0196700, Os07g0245200, Os08g0327200, Os02g0256100, Os03g0808000, Os09g0439400, Os06g0106800, Os02g0781000
- an α-L-fucoside + H2O => an alcohol + L-fucopyranose (EC 3.2.1.51; ALPHA-L-FUCOSIDASE-RXN)
   enzyme: alpha-L-fucosidase, encoded by Os10g0339600, Os07g0586100, Os10g0339290, Os05g0401000, Os01g0330100, Os09g0520800, Os07g0586200, Os04g0560400, Os01g0329900, Os05g0133401, Os01g0331100, Os05g0159500, Os05g0159200
- 5'-deoxyadenosine + H2O => 5-deoxy-D-ribose + adenine (EC 3.2.2.9; RXN0-6550)
   enzyme: adenosylhomocysteine nucleosidase, encoded by Os05g0228000, Os01g0229800, Os06g0112100
- a (1,4)-β-D-mannan + H2O => 2 β-(1,4)-mannan oligosaccharide (EC 3.2.1.78; 3.2.1.78-RXN)
   enzyme: mannan endo-1,4-beta-mannosidase, encoded by Os05g0319100, Os01g0746700, Os03g0828300, Os03g0828500, Os02g0766900, Os01g0663300, Os11g0118200, Os06g0311600, Os12g0117300
- lichenan + n H2O => n short glucan (EC 3.2.1.73; 3.2.1.73-RXN)
   enzyme: licheninase, encoded by Os04g0481200, Os05g0375400, Os01g0942300, Os04g0481000
- an N-acetyl-β-D-hexosaminide + H2O => an N-acetyl-β-D-hexosamine + an alcohol (EC 3.2.1.52; 3.2.1.52-RXN)
   enzyme: beta-N-acetylhexosaminidase, encoded by Os01g0891000, Os07g0575500, Os05g0115900, Os05g0415700, Os03g0219400
- a β-D-galactoside + H2O => Non-Galactosylated-Galactose-Acceptors + D-galactopyranose (EC 3.2.1.23; 3.2.1.23-RXN)
   enzyme: beta-galactosidase, encoded by Os10g0340600, Os09g0539200, Os01g0533400, Os01g0952600, Os06g0573600, Os10g0330600, Os01g0875500, Os02g0219200, Os12g0429200, Os01g0580200, Os05g0428100, Os05g0539400, Os06g0628500, Os03g0255100, Os03g0165400, Os08g0549200
- a (1→3)-β-D-galactan + H2O => a (1→3)-β-D-galactan + D-galactopyranose (EC 3.2.1.145; 3.2.1.145-RXN)
   enzyme: galactan 1,3-beta-galactosidase, encoded by Os12g0406100, Os01g0879400
- a 1,2-diacyl-3-(6-sulfo-α-D-quinovosyl)-sn-glycerol + H2O => 6-sulfo-α-D-quinovose + a 1,2-diglyceride (EC 3.2.1.199; RXN-17700)
   enzyme: sulfoquinovosidase, encoded by Os01g0268600
- a (1→4)-α-D-glucan + n H2O => n (1→4)-α-D-glucan (EC 3.2.1.1; ALPHA-AMYL-RXN)
   enzyme: alpha-amylase, encoded by Os04g0403300, Os08g0473900, Os08g0473600, Os09g0457800, Os09g0457600, Os05g0244500, Os02g0765400, Os01g0715400, Os02g0765600, Os01g0357400, Os06g0713800, Os09g0457400
